# Olfactory transduction - Mus musculus (house mouse) (part 3 of 3)
KEGG pathway mmu04740
Organism: Mus musculus (house mouse) (Eukaryotes > Animals > Mammals > Rodents)

## Genes
- Or8g36 (258740): olfactory receptor family 8 subfamily G member 36 [K04257]
- Or8g21 (258741): olfactory receptor family 8 subfamily G member 21 [K04257]
- Or8g17 (258742): olfactory receptor 8G17 [K04257]
- Or56b2 (258743): olfactory receptor family 56 subfamily B member 2 [K04257]
- Or8b12b (258744): olfactory receptor 875 [K04257]
- Or56b35 (258745): olfactory receptor family 56 subfamily B member 35 [K04257]
- Or52h1 (258746): olfactory receptor family 52 subfamily H member 1 [K04257]
- Or5j1 (258747): olfactory receptor 1106 [K04257]
- Or4c103 (258748): olfactory receptor 1195 [K04257]
- Or52i2 (258749): olfactory receptor 556 [K04257]
- Or52p2 (258750): olfactory receptor 551 [K04257]
- Or52ae7 (258751): olfactory receptor 608 [K04257]
- Or51f1d (258752): olfactory receptor family 51 subfamily F member 1D [K04257]
- Or52e5 (258753): olfactory receptor family 52 subfamily E member 5 [K04257]
- Or6d14 (258754): olfactory receptor family 6 subfamily D member 14 [K04257]
- Or52e15 (258755): olfactory receptor family 52 subfamily E member 15 [K04257]
- Or6p1 (258756): olfactory receptor 414 [K04257]
- Or9g19 (258757): olfactory receptor 9G19 [K04257]
- Or10j7 (258758): olfactory receptor 1406 [K04257]
- Or10j27 (258759): olfactory receptor 1408 [K04257]
- Or5aq6 (258762): olfactory receptor 1109 [K04257]
- Or8i2 (258763): olfactory receptor 1104 [K04257]
- Or8h9 (258764): olfactory receptor family 8 subfamily H member 9 [K04257]
- Or5aq1 (258765): olfactory receptor 1110 [K04257]
- Or5aq7 (258766): olfactory receptor 259 [K04257]
- Or5d46 (258767): olfactory receptor family 5 subfamily D member 46 [K04257]
- Or4c102 (258768): olfactory receptor 1189 [K04257]
- Or5p80 (258769): olfactory receptor 5P80 [K04257]
- Or5p52 (258770): olfactory receptor 5P52 [K04257]
- Or5p53 (258771): olfactory receptor 5P53 [K04257]
- Or6c74 (258772): olfactory receptor family 6 subfamily C member 74 [K04257]
- Or6c219 (258773): olfactory receptor family 6 subfamily C member 219 [K04257]
- Or4p8 (258774): olfactory receptor 1208 [K04257]
- Or5h26 (258775): olfactory receptor 196 [K04257]
- Or2d2 (258776): olfactory receptor 715 [K04257]
- Or8b55 (258777): olfactory receptor 922 [K04257]
- Or8b54 (258778): olfactory receptor 921 [K04257]
- Or8b51 (258780): olfactory receptor family 8 subfamily B member 51 [K04257]
- Or8b1d (258781): olfactory receptor family 8 subfamily B member 1D [K04257]
- Or8b50 (258782): olfactory receptor 914 [K04257]
- Or8b53 (258783): olfactory receptor 920 [K04257]
- Or4a72 (258784): olfactory receptor 1245 [K04257]
- Or4c123 (258785): olfactory receptor family 4 subfamily C member 123 [K04257]
- Or4a39 (258786): olfactory receptor family 4subfamily A member 39 [K04257]
- Or4a75 (258787): olfactory receptor 1248 [K04257]
- Or4a73 (258788): olfactory receptor 1246 [K04257]
- Or4b12 (258789): olfactory receptor family 4 subfamily B member 12 [K04257]
- Or4c52 (258790): olfactory receptor family 4 subfamily C member 52 [K04257]
- Or6c216 (258791): olfactory receptor family 6 subfamily C member 216 [K04257]
- Or9i14 (258792): olfactory receptor family 9 subfamily I member 14 [K04257]
- Or9i1 (258793): olfactory receptor family 9 subfamily I member 1 [K04257]
- Or8b4 (258794): olfactory receptor 878 [K04257]
- Or8b1b (258797): olfactory receptor 904 [K04257]
- Or8b43 (258798): olfactory receptor 902 [K04257]
- Or8b1 (258799): olfactory receptor 906 [K04257]
- Or8b1c (258800): olfactory receptor 905 [K04257]
- Or8b44 (258801): olfactory receptor 907 [K04257]
- Or8c8 (258802): olfactory receptor 143 [K04257]
- Or2n1d (258803): olfactory receptor family 2 subfamily N member 1D [K04257]
- Or4a68 (258804): olfactory receptor 1240 [K04257]
- Or4d10c (258805): olfactory receptor family 4 subfamily D member 10C [K04257]
- Or8b48 (258806): olfactory receptor 912 [K04257]
- Or8b46 (258807): olfactory receptor 910 [K04257]
- Or51v14 (258808): olfactory receptor 620 [K04257]
- Or52h9 (258809): olfactory receptor 651 [K04257]
- Or52n3 (258810): olfactory receptor family 52 subfamily N member 3 [K04257]
- Or8d2b (258811): olfactory receptor family 8 subfamily D member 2D [K04257]
- Or8b56 (258812): olfactory receptor 923 [K04257]
- Or5l13 (258814): olfactory receptor 1156 [K04257]
- Or4c113 (258815): olfactory receptor 1218 [K04257]
- Or9s18 (258816): olfactory receptor 466 [K04257]
- Or52ac1 (258817): olfactory receptor 655 [K04257]
- Or52ae9 (258818): olfactory receptor family 52 subfamily AE member 9 [K04257]
- Or51i1 (258819): olfactory receptor 640 [K04257]
- Or4p22 (258820): olfactory receptor 1184 [K04257]
- Or13c3 (258821): olfactory receptor family 13 subfamily C member 3 [K04257]
- Or7d9 (258822): olfactory receptor 39 [K04257]
- Or8g54 (258823): olfactory receptor family 8 subfamily G member 54 [K04257]
- Or8b57 (258824): olfactory receptor 983 [K04257]
- Or10d5 (258825): olfactory receptor 975 [K04257]
- Or8g19 (258826): olfactory receptor 27 [K04257]
- Or2n1b (258828): olfactory receptor family 2 subfamily N member 1B [K04257]
- Or2n1 (258829): olfactory receptor family 2 subfamily N member 1 [K04257]
- Or12d13 (258830): olfactory receptor family 12 subfamily D member 13 [K04257]
- Or12d12 (258831): olfactory receptor 101 [K04257]
- Or12d17 (258832): olfactory receptor family 12 subfamily D member 17 [K04257]
- Or8w1 (258833): olfactory receptor family 8 subfamily U member 1 [K04257]
- Or12e7 (258834): olfactory receptor 1126 [K04257]
- Or10ag60 (258835): olfactory receptor 1130 [K04257]
- Or13c25 (258836): olfactory receptor family 13 subfamily C member 25 [K04257]
- Or55b10 (258837): olfactory receptor 545 [K04257]
- Or52z12 (258838): olfactory receptor 617 [K04257]
- Or8h7 (258840): olfactory receptor 1097 [K04257]
- Or5aq1b (258841): olfactory receptor 1107 [K04257]
- Or8h8 (258842): olfactory receptor 1098 [K04257]
- Or8k3b (258843): olfactory receptor 1087 [K04257]
- Or8k40 (258844): olfactory receptor family 8 subfamily K member 40 [K04257]
- Or5d35 (258845): olfactory receptor 1161 [K04257]
- Or5l14 (258846): olfactory receptor 1157 [K04257]
- Or14c41 (258850): olfactory receptor 295 [K04257]
- Or13p5 (258851): olfactory receptor 1339 [K04257]
- Or13p3 (258852): olfactory receptor 1341 [K04257]
- Or10s1 (258853): olfactory receptor family 10 subfamily S member 1 [K04257]
- Or8d4 (258854): olfactory receptor 985 [K04257]
- Or10n7 (258855): olfactory receptor family 10 subfamily N member 7, pseudogene 1 [K04257]
- Or13c9 (258856): olfactory receptor family 13 subfamily C member 9 [K04257]
- Or13f5 (258857): olfactory receptor 275 [K04257]
- Or7c19 (258858): olfactory receptor 371 [K04257]
- Or1f19 (258859): olfactory receptor family 1 subfamily F member 19 [K04257]
- Or10p21 (258861): olfactory receptor family 10 subfamily P member 21 [K04257]
- Or6c201 (258862): olfactory receptor family 6 subfamily C member 201 [K04257]
- Or6c38 (258863): olfactory receptor family 6 subfamily C member 38 [K04257]
- Or5ak22 (258865): olfactory receptor family 5 subfamily AK member 22 [K04257]
- Or8k16 (258866): olfactory receptor family 8 subfamily K member 16 [K04257]
- Or2y3 (258867): olfactory receptor family 2 subfamily Y member 3 [K04257]
- Or8c16 (258868): olfactory receptor 894 [K04257]
- Or8b3 (258869): olfactory receptor 8B3 [K04257]
- Or8c20 (258871): olfactory receptor 898 [K04257]
- Olfr908 (258872): olfactory receptor 908 [K04257]
- Or8b47 (258873): olfactory receptor 909 [K04257]
- Or8c17 (258875): olfactory receptor 895 [K04257]
- Or2t26 (258877): olfactory receptor family 2 subfamily T member 26 [K04257]
- Or2t48 (258879): olfactory receptor 330 [K04257]
- Or10j3 (258880): olfactory receptor 218 [K04257]
- Or10j3b (258881): olfactory receptor 1404 [K04257]
- Or8b12 (258882): olfactory receptor 874 [K04257]
- Or8b12c (258883): olfactory receptor 876 [K04257]
- Or4k49 (258886): olfactory receptor 1299 [K04257]
- Or4k44 (258887): olfactory receptor family 4 subfamily K member 44 [K04257]
- Or4k48 (258888): olfactory receptor family 4 subfamily K member 48 [K04257]
- Or4k51 (258889): olfactory receptor family 4 subfamily K member 51 [K04257]
- Or4k47 (258890): olfactory receptor family 4 subfamily K member 47 [K04257]
- Or4k52 (258891): olfactory receptor 1302 [K04257]
- Or14j5 (258892): olfactory receptor 126 [K04257]
- Or4c120 (258893): olfactory receptor 1225 [K04257]
- Or4c118 (258894): olfactory receptor 1223 [K04257]
- Or4c111 (258895): olfactory receptor 1216 [K04257]
- Or4c11 (258896): olfactory receptor 1206 [K04257]
- Or4c11b (258897): olfactory receptor 1201 [K04257]
- Or4c11c (258898): olfactory receptor 1205 [K04257]
- Or4c109 (258899): olfactory receptor 1214 [K04257]
- Or4c108 (258900): olfactory receptor 1213 [K04257]
- Or4c114 (258901): olfactory receptor 1219 [K04257]
- Or4c115 (258902): olfactory receptor 1220 [K04257]
- Or4c112 (258903): olfactory receptor 1217 [K04257]
- Or4c116 (258904): olfactory receptor 1221 [K04257]
- Or7h8 (258905): olfactory receptor 871 [K04257]
- Or7g32 (258907): olfactory receptor 851 [K04257]
- Or7g33 (258908): olfactory receptor family 7 subfamily G member 33 [K04257]
- Or4k38 (258909): olfactory receptor 1282 [K04257]
- Or4k36 (258910): olfactory receptor family 4 subfamily K member 36 [K04257]
- Or1ad6 (258912): olfactory receptor family 1 subfamily AD member 6 [K04257]
- Or1ad1 (258913): olfactory receptor family 1 subfamily AD member 1 [K04257]
- Or13a1 (258914): olfactory receptor family 13 subfamily A member 1 [K04257]
- Or6z1 (258915): olfactory receptor family 6 subfamily Z member 1 [K04257]
- Or6z3 (258917): olfactory receptor 1336 [K04257]
- Or6z5 (258918): olfactory receptor family 6 subfamily Z member 5 [K04257]
- Or4p18 (258919): olfactory receptor 1179 [K04257]
- Or4p19 (258920): olfactory receptor 1180 [K04257]
- Or4c101 (258921): olfactory receptor 1188 [K04257]
- Or2k2 (258922): olfactory receptor 267 [K04257]
- Or1e16 (258923): olfactory receptor 1E16 [K04257]
- Or1e1c (258924): olfactory receptor 376 isoform 1 [K04257]
- Or1e1 (258925): olfactory receptor 20 [K04257]
- Or5p55 (258926): olfactory receptor 5P55 [K04257]
- Or5p4 (258927): olfactory receptor 5P4 [K04257]
- Or5p56 (258928): olfactory receptor 5P56 [K04257]
- Or6c209 (258929): olfactory receptor family 6 subfamily C member 209 [K04257]
- Or6c65 (258930): olfactory receptor family 6 subfamily C member 65 [K04257]
- Or6c214 (258931): olfactory receptor family 6 subfamily C member 214 [K04257]
- Or6c2 (258932): olfactory receptor family 6 subfamily C member 2 [K04257]
- Or10p1 (258933): olfactory receptor family 10 subfamily P member 1 [K04257]
- Or6c1 (258934): olfactory receptor family 6 subfamily C member 1 [K04257]
- Or6c75 (258935): olfactory receptor family 6 subfamily C member 75 [K04257]
- Or2l5 (258937): olfactory receptor family 2 subfamily L member 5 [K04257]
- Or10v5 (258938): olfactory receptor 1417 [K04257]
- Or10h28 (258939): olfactory receptor 10H28 [K04257]
- Or1j17 (258940): olfactory receptor family 1 subfamily J member 17 [K04257]
- Or1n2 (258941): olfactory receptor family 1 subfamily N member 2 [K04257]
- Or1j20 (258942): olfactory receptor family 1 subfamily J member 20 [K04257]
- Or1n1b (258943): olfactory receptor family 1 subfamily N member 1B [K04257]
- Or1n1 (258944): olfactory receptor family 1 subfamily N member 1 [K04257]
- Or1j18 (258945): olfactory receptor family 1 subfamily J member 18 [K04257]
- Or1j19 (258946): olfactory receptor family 1 subfamily J member 19 [K04257]
- Or1j16 (258947): olfactory receptor family 1 subfamily J member 16 [K04257]
- Or1j10 (258949): olfactory receptor 338 [K04257]
- Or1j14 (258950): olfactory receptor family 1 subfamily J member 14 [K04257]
- Or1j11 (258951): olfactory receptor family 1 subfamily E member 1 [K04257]
- Or1j13 (258952): olfactory receptor family 1 subfamily J member 13 [K04257]
- Or1j12 (258953): olfactory receptor family 1 subfamily J member 12 [K04257]
- Or6ae1 (258954): olfactory receptor family 6 subfamily AE member 1 [K04257]
- Or2j6 (258955): olfactory receptor family 2 subfamily J member 6 [K04257]
- Or13a22 (258956): olfactory receptor family 13 subfamily A member 22 [K04257]
- Or13a19 (258958): olfactory receptor family 13 subfamily A member 19 [K04257]
- Or2aj5 (258959): olfactory receptor family 2 subfamily AJ member 5 [K04257]
- Or2aj6 (258960): olfactory receptor 171 [K04257]
- Or51m1 (258961): olfactory receptor 631 [K04257]
- Or13a20 (258962): olfactory receptor 53 [K04257]
- Or13a25 (258963): olfactory receptor family 13 subfamily A member 25 [K04257]
- Or13a26 (258964): olfactory receptor family 13 subfamily A member 26 [K04257]
- Or4a77 (258967): olfactory receptor family 4 subfamily A member 77 [K04257]
- Or4a74 (258968): olfactory receptor 1247 [K04257]
- Or4c121 (258969): olfactory receptor family 4 subfamily C member 121 [K04257]
- Or4a70 (258970): olfactory receptor 1242 [K04257]
- Or4a71 (258971): olfactory receptor family 4 subfamily A member 71 [K04257]
- Or4a2 (258972): olfactory receptor family 4 subfamily A member 2 [K04257]
- Or4c122 (258973): olfactory receptor family 4 subfamily C member 122 [K04257]
- Or4c125 (258974): olfactory receptor 1233 [K04257]
- Or4a15 (258975): olfactory receptor 1234 [K04257]
- Or4c127 (258976): olfactory receptor family 4 subfamily C member 127 [K04257]
- Or4b1c (258977): olfactory receptor family 4 subfamily B member 1C [K04257]
- Or4c12b (258979): olfactory receptor 1255 [K04257]
- Or4c10 (258980): olfactory receptor family 4 subfamily C member 10 [K04257]
- Or4x5 (258981): olfactory receptor family 4 subfamily X member 5, pseudogene 1 [K04257]
- Or4b1b (258982): olfactory receptor family 4 subfamily B member 1B [K04257]
- Or4c35 (258983): olfactory receptor family 4 subfamily C member 35 [K04257]
- Or4c10b (258984): olfactory receptor family 4 subfamily C member 10B [K04257]
- Or4a47 (258985): olfactory receptor family 4 subfamily A member 47 [K04257]
- Or4b1 (258987): olfactory receptor 1270 [K04257]
- Or2f1b (258988): olfactory receptor family 2 subfamily F member 1B [K04257]
- Or2r3 (258989): olfactory receptor family 2 subfamily R member 3 [K04257]
- Or2a25 (258990): olfactory receptor family 2 subfamily A member 25 [K04257]
- Or1s2 (258991): olfactory receptor family 1 subfamily S member 1 [K04257]
- Or10q1 (258992): olfactory receptor family 10 subfamily Q member 1 [K04257]
- Or5ac24 (258993): olfactory receptor 206 [K04257]
- Or5ac22 (258994): olfactory receptor 204 [K04257]
- Or5ac19 (258996): olfactory receptor 201 [K04257]
- Or5ac20 (258997): olfactory receptor family 5 subfamily AC member 20 [K04257]
- Or5k14 (258998): olfactory receptor 177 [K04257]
- Or5k15 (258999): olfactory receptor 178 [K04257]
- Or5k3 (259000): olfactory receptor family 5 subfamily K member 3 [K04257]
- Or5k17 (259001): olfactory receptor 5K17 [K04257]
- Or5k1 (259002): olfactory receptor 173 [K04257]
- Or5k1b (259003): olfactory receptor 172 [K04257]
- Or5k8 (259004): olfactory receptor 174 [K04257]
- Or3a10 (259005): olfactory receptor 3A10 [K04257]
- Or3a4 (259006): olfactory receptor 399 [K04257]
- Or1e35 (259007): olfactory receptor family 1 subfamily E member 35 [K04257]
- Or1e32 (259008): olfactory receptor 392 [K04257]
- Or1e34 (259009): olfactory receptor family 1 subfamily E member 34 [K04257]
- Or1e33 (259010): olfactory receptor 393 [K04257]
- Or1e29 (259011): olfactory receptor 389 [K04257]
- Or5j3 (259012): olfactory receptor 5J3 [K04257]
- Or8u9 (259013): olfactory receptor 8U9 [K04257]
- Or8k3 (259014): olfactory receptor family 8 subfamily K member 3 [K04257]
- Or8u3 (259015): olfactory receptor family 8 subfamily U member 3 [K04257]
- Or8k17 (259016): olfactory receptor family 8 subfamily K member 17 [K04257]
- Or5ar1 (259017): olfactory receptor 5AR1 [K04257]
- Or8k18 (259018): olfactory receptor 1049 [K04257]
- Or8j3 (259019): olfactory receptor 1045 [K04257]
- Or8k23 (259020): olfactory receptor 1056 [K04257]
- Or8k22 (259021): olfactory receptor family 8 subfamily K member 22 [K04257]
- Or8k25 (259022): olfactory receptor family 8 subfamily K member 25 [K04257]
- Or8k53 (259023): olfactory receptor 1055 isoform a [K04257]
- Or1e22 (259024): olfactory receptor 381 [K04257]
- Or1e26 (259025): olfactory receptor family 1 subfamily E member 26 [K04257]
- Or1e19 (259026): olfactory receptor 378 [K04257]
- Or1e21 (259027): olfactory receptor family 1 subfamily E member 21 [K04257]
- Or13a21 (259028): olfactory receptor family 13 subfamily A member 21 [K04257]
- Or10ag58 (259030): olfactory receptor family 10 subfamily AG member 58 [K04257]
- Or12e8 (259031): olfactory receptor family 12 subfamily E member 8 [K04257]
- Or5w1 (259032): olfactory receptor 1134 [K04257]
- Or10ag57 (259033): olfactory receptor family 10 subfamily AG member 57 [K04257]
- Or2ag1 (259034): olfactory receptor 705 [K04257]
- Or10a2 (259035): olfactory receptor 714 [K04257]
- Or10a5 (259036): olfactory receptor 713 [K04257]
- Or6b6 (259037): olfactory receptor 711 [K04257]
- Or8s2 (259038): olfactory receptor 283 [K04257]
- Or9s23 (259039): olfactory receptor 1413 [K04257]
- Or6b2 (259040): olfactory receptor 1416 [K04257]
- Or6b3 (259041): olfactory receptor 1414 [K04257]
- Or7a35 (259042): olfactory receptor 1351 [K04257]
- Or7a37 (259044): olfactory receptor 1353 [K04257]
- Or52n5 (259045): olfactory receptor family 52 subfamily N member 5 [K04257]
- Or56a3 (259046): olfactory receptor family 56 subfamily A member 3 [K04257]
- Or56a5 (259047): olfactory receptor family 56 subfamily A member 5 [K04257]
- Or52ad1 (259048): olfactory receptor 600 [K04257]
- Or52z13 (259049): olfactory receptor 618 [K04257]
- Or52h7 (259050): olfactory receptor 652 [K04257]
- Or52n4 (259051): olfactory receptor 658 [K04257]
- Or52n20 (259052): olfactory receptor family 52 subfamily N member 20 [K04257]
- Or1b1 (259053): olfactory receptor family 1 subfamily B member 1 [K04257]
- Or52e2 (259054): olfactory receptor family 52 subfamily E member 2 [K04257]
- Or52r1b (259055): olfactory receptor family 52 subfamily R member 1B [K04257]
- Or52r1c (259056): olfactory receptor family 52 subfamily R member 1C [K04257]
- Or52h2 (259057): olfactory receptor family 52 subfamily H member 2 [K04257]
- Or52d1 (259058): olfactory receptor family 52 subfamily D member 1 [K04257]
- Or52n2c (259061): olfactory receptor family 52 subfamily N member 2C [K04257]
- Or52n2b (259062): olfactory receptor family 52 subfamily N member 2B [K04257]
- Or52b2 (259063): olfactory receptor family 52 subfamily B member 2 [K04257]
- Or2b4 (259064): olfactory receptor 124 [K04257]
- Or2at4 (259066): olfactory receptor 520 [K04257]
- Or6b1 (259067): olfactory receptor 449 [K04257]
- Or2y17 (259068): olfactory receptor family 2 subfamily Y member 17 [K04257]
- Or2y1d (259069): olfactory receptor 1389 [K04257]
- Or7g17 (259070): olfactory receptor family 7 subfamily G member 17 [K04257]
- Or2l13 (259071): olfactory receptor family 2 subfamily L member 13 [K04257]
- Or52x1 (259072): olfactory receptor family 52 subfamily X member 1 [K04257]
- Or52e19b (259073): olfactory receptor 604 [K04257]
- Or7a36 (259074): olfactory receptor 1352 [K04257]
- Or51i2 (259075): olfactory receptor family 51 subfamily I member 2 [K04257]
- Or52p1 (259078): olfactory receptor family 52 subfamily P member 1 [K04257]
- Or52z14 (259080): olfactory receptor 619 [K04257]
- Or51a42 (259081): olfactory receptor family 51 subfamily A member 42 [K04257]
- Or8j3c (259082): olfactory receptor 1062 [K04257]
- Or52b4 (259083): olfactory receptor 547 [K04257]
- Or51ah3 (259084): olfactory receptor 615 [K04257]
- Or51ag1 (259085): olfactory receptor 610 [K04257]
- Or51af1 (259086): olfactory receptor 609 [K04257]
- Or52a33 (259087): olfactory receptor family 52 subfamily A member 33 [K04257]
- Or51k1 (259088): olfactory receptor family 51 subfamily K member 1 [K04257]
- Or51s1 (259089): olfactory receptor 571 [K04257]
- Or51f23c (259090): olfactory receptor family 51 subfamily F member 23C, pseudogene 1 [K04257]
- Or51f1e (259091): olfactory receptor 585 [K04257]
- Or52r1 (259092): olfactory receptor 569 [K04257]
- Or51h5 (259093): olfactory receptor 572 [K04257]
- Or51p1 (259094): olfactory receptor family 51 subfamily P member 1 [K04257]
- Or51f2 (259095): olfactory receptor 568 [K04257]
- Or51f5 (259096): olfactory receptor family 51 subfamily F member 5 [K04257]
- Or51e1 (259097): olfactory receptor family 51 subfamily E member 1 [K04257]
- Or51l14 (259098): olfactory receptor family 51 subfamily L member 14 [K04257]
- Or52e7 (259099): olfactory receptor family 52 subfamily E member 7 [K04257]
- Or52n2 (259100): olfactory receptor family 52 subfamily N member 2 [K04257]
- Or51l4 (259102): olfactory receptor 630 [K04257]
- Or51ac3 (259103): olfactory receptor 616 [K04257]
- Or51ab3 (259104): olfactory receptor 614 [K04257]
- Or52b3 (259105): olfactory receptor 549 [K04257]
- Or52k2 (259106): olfactory receptor 552 [K04257]
- Or51h1 (259107): olfactory receptor 555 [K04257]
- Or51r1 (259108): olfactory receptor 550 [K04257]
- Or10g7 (259109): olfactory receptor 978 [K04257]
- Or10g9b (259110): olfactory receptor 980 [K04257]
- Or8d6 (259111): olfactory receptor family 8 subfamily D member 6 [K04257]
- Or10g9 (259112): olfactory receptor 979 [K04257]
- Or51g2 (259113): olfactory receptor family 51 subfamily G member 2 [K04257]
- Or51a8 (259114): olfactory receptor 570 [K04257]
- Or51a5 (259115): olfactory receptor family 51 subfamily A member 5 [K04257]
- Or51a25 (259116): olfactory receptor family 51 subfamily A member 25 [K04257]
- Or51f23b (259117): olfactory receptor 560 [K04257]
- Or51a6 (259118): olfactory receptor 575 [K04257]
- Or51g1 (259119): olfactory receptor family 51 subfamily G member 1 [K04257]
- Or51q1 (259122): olfactory receptor 635 [K04257]
- Or51ai2 (259123): olfactory receptor family 51 subfamily AI member 2 [K04257]
- Or51q1c (259124): olfactory receptor family 51 subfamily Q member 1C [K04257]
- Or51a43 (259125): olfactory receptor family 51 subfamily A member 43 [K04257]
- Or51b6b (259126): olfactory receptor 623 [K04257]
- Or52n4b (259143): olfactory receptor family 52 subfamily N member 4B [K04257]
- Or2r2 (259144): olfactory receptor 456 [K04257]
- Or4a78 (259145): olfactory receptor family 4 subfamily A member 78 [K04257]
- Or4l1 (259147): olfactory receptor 723 [K04257]
- Or2t29 (259148): olfactory receptor 329 [K04257]
- Or8u10 (259151): olfactory receptor 1037 [K04257]
- Or52a24 (259159): olfactory receptor 628 [K04257]
- Or56b34 (259161): olfactory receptor 56B34 [K04257]
- Or6k14 (259162): olfactory receptor family 6 subfamily K member 14 [K04257]
- Or7a38 (259163): olfactory receptor 1354 [K04257]
- Or6c70 (259165): olfactory receptor family 6 subfamily C member 70 [K04257]
- Or10am5 (269862): olfactory receptor family 10 subfamily AM member 5 [K04257]
- Or5g26 (27216): olfactory receptor 5G26 [K04257]
- Or2y6 (276865): olfactory receptor family 2 subfamily Y member 6 [K04257]
- Or4k40 (277562): olfactory receptor family 4 subfamily K member 40 [K04257]
- Or10a3n (277935): olfactory receptor family 10 subfamily A member 3N [K04257]
- Or13c7 (29845): olfactory receptor family 13 subfamily C member 7 [K04257]
- Or13c7b (29846): olfactory receptor 156 [K04257]
- Or13c7e (29848): olfactory receptor family 13 subfamily C member 7E, pseudogene 1 [K04257]
- Or13c7d (29849): olfactory receptor 159 [K04257]
- Grk3 (320129): beta-adrenergic receptor kinase 2 isoform 1 [K00910; EC 2.7.11.15]
- Or4s2b (329460): olfactory receptor 1193 [K04257]
- Cngb1 (333329): cyclic nucleotide-gated cation channel beta-1 isoform 1 [K04952]
- Or14j7 (383243): olfactory receptor family 14 subfamily J member 7 [K04257]
- Or52e18 (384703): olfactory receptor family 52 subfamily E member 18 [K04257]
- Or2d2b (384732): olfactory receptor 715-like [K04257]
- Or6k6 (404222): olfactory receptor family 6 subfamily K member 6 [K04257]
- Or10al2 (404308): olfactory receptor 118 [K04257]
- Or5h24-ps1 (404309): olfactory receptor 192 [K04257]
- Or5ac17 (404310): olfactory receptor 199 [K04257]
- Or5ac25 (404311): olfactory receptor 209 [K04257]
- Or8c10 (404312): olfactory receptor 250 [K04257]
- Or8c11 (404313): olfactory receptor 251 [K04257]
- Or2z8 (404315): olfactory receptor 372 [K04257]
- Or1a1 (404316): olfactory receptor 403 [K04257]
- Or52j3 (404317): olfactory receptor 592 [K04257]
- Or56a3b (404318): olfactory receptor 681 [K04257]
- Or6s1 (404319): olfactory receptor 750 [K04257]
- Or6c206 (404321): olfactory receptor family 6 subfamily C member 206 [K04257]
- Or8d2 (404322): olfactory receptor family 8 subfamily D member 2 [K04257]
- Or5al6 (404323): olfactory receptor 1040 [K04257]
- Or8k20 (404324): olfactory receptor 1051 [K04257]
- Or8j3b (404325): olfactory receptor 1057 [K04257]
- Or8k36 (404326): olfactory receptor family 8 subfamily K member 36, pseudogene 1 [K04257]
- Or10ag52 (404327): olfactory receptor family 10 subfamily AG member 52 [K04257]
- Or10ag56 (404328): olfactory receptor 1118 [K04257]
- Or5d43 (404329): olfactory receptor family 5 subfamily D member 43 [K04257]
- Or4p23 (404330): olfactory receptor family 4 subfamily P member 23 [K04257]
- Or4a79 (404331): olfactory receptor family 4 subfamily A member 79 [K04257]
- Or2b7 (404335): olfactory receptor family 2 subfamily B member 7 [K04257]
- Or2y10 (404336): olfactory receptor family 2 subfamily Y member 10 [K04257]
- Or2y13 (404337): olfactory receptor family 2 subfamily Y member 14 [K04257]
- Or5b121 (404339): olfactory receptor family 5 subfamily B member 121 [K04257]
- Or2w3 (404346): olfactory receptor 179 [K04257]
- Or5bs2 (404356): olfactory receptor family 5 subfamily BS member 2, pseudogene 1 [K04257]
- Or14c42 (404375): olfactory receptor family 14 subfamily C member 42, pseudogene 1 [K04257]
- Or4p4b (404395): olfactory receptor family 4 subfamily P member 4B, pseudogene 1 [K04257]
- Or51l1 (404407): olfactory receptor family 51 subfamily L member 1, pseudogene 1 [K04257]
- Or8k35 (404473): olfactory receptor 1082 [K04257]
- Or2w1b (404504): olfactory receptor family 2 subfamily W member 1B
- Or8a1 (406176): olfactory receptor family 8 subfamily A member 1 [K04257]
- Or4b13 (406186): olfactory receptor 4B13 [K04257]
- Or5ac15 (433031): olfactory receptor 194 [K04257]
- Or4a27 (433449): olfactory receptor 1197 [K04257]
- Or10ak12 (435804): olfactory receptor family 10 subfamily AK member 12 [K04257]
- Or52a20 (436002): olfactory receptor family 52 subfamily A member 20 [K04257]
- Calm5 (494124): calmodulin 5 [K02183]
- Ncald (52589): neurocalcin-delta [K19695]
- Or6c8b (544748): olfactory receptor 765 [K04257]
- Or6c6b (544749): olfactory receptor family 6 subfamily C member 6B [K04257]
- Or10ad1c (545140): olfactory receptor 288 [K04257]
- Or5v1b (545205): olfactory receptor 111 [K04257]
- Or7c74 (545417): olfactory receptor family 7 subfamily C member 74 precursor [K04257]
- Or4k39 (545447): olfactory receptor 1285 [K04257]
- Or51aa2 (545985): olfactory receptor family 51 subfamily AA member 2 [K04257]
- Or6c5b (546488): olfactory receptor family 6 subfamily C member 5B [K04257]
- Or6y1 (546747): olfactory receptor 220 [K04257]
- Or10ac1 (546896): olfactory receptor 455, pseudogene 1 [K04257]
- Or52d13 (546989): olfactory receptor 607 [K04257]
- Or13e8 (56014): olfactory receptor 70 [K04257]
- Or13j1 (56015): olfactory receptor 71 [K04257]
- Or11h4 (56858): olfactory receptor 749 [K04257]
- Or52b1 (56860): olfactory receptor 690 [K04257]
- Or5p57 (56861): olfactory receptor 5p57 [K04257]
- Or52d3 (57250): olfactory receptor 653 [K04257]
- Or8b12i (57251): olfactory receptor family 8 subfamily B member 12I [K04257]
- Or4e5 (57269): olfactory receptor 1507 [K04257]
- Or4e1 (57270): odorant receptor MOR10 [K04257]
- Or4e2 (57271): olfactory receptor 4E2 [K04257]
- Or4c3d (57272): olfactory receptor 4C3D [K04257]
- Or4f17 (623583): olfactory receptor family 4 subfamily F member 17, pseudogene 1 [K04257]
- Or8k31 (625853): olfactory receptor family 8 subfamily K member 31, pseudogene 1 [K04257]
- Or10ad1b (629524): olfactory receptor family 10 subfamily AD member 1B [K04257]
- Or10ad1 (634104): olfactory receptor family 10 subfamily AD member 1 [K04257]
- Gng13 (64337): guanine nucleotide-binding protein G(I)/G(S)/G(O) subunit gamma-13 [K04547]
- Or1j8 (666118): olfactory receptor family 1 subfamily J member 8 [K04257]
- Or5b105 (667271): olfactory receptor 5B3 [K04257]
- Or5b110 (667300): olfactory receptor family 5 subfamily B member 110, pseudogene 1 [K04257]
- Or2ag2b (66786): olfactory receptor 701 [K04257]
- Or52n1 (667918): olfactory receptor family 52 subfamily N member 1, pseudogene 1 [K04257]
- Or56b6 (668035): olfactory receptor 688 [K04257]
- Calml3 (70405): calmodulin-like protein 3 [K02183]
- Calml4 (75600): calmodulin-like protein 4 isoform a [K02183]
- Or8a1b (80706): olfactory receptor 160 [K04257]
- Calm4 (80796): calmodulin-4 [K02183]

## Compounds on the reference map, across all species
AMP; Calcium cation; GMP; Potassium cation; 3',5'-Cyclic AMP; Cl-; 3',5'-Cyclic GMP; Sodium cation

## Related pathways
- Purine metabolism; cAMP signaling pathway

## References
- Kaupp UB. Olfactory signalling in vertebrates and insects: differences and commonalities. Nat Rev Neurosci 11:188-200 (2010) doi:10.1038/nrn2789
- Peterlin Z et al. The state of the art of odorant receptor deorphanization: a report from the orphanage. J Gen Physiol 143:527-42 (2014) doi:10.1085/jgp.201311151
- Kato A and Touhara K. Mammalian olfactory receptors: pharmacology, G protein coupling and desensitization. Cell Mol Life Sci 66:3743-53 (2009) doi:10.1007/s00018-009-0111-6
- Firestein S. How the olfactory system makes sense of scents. Nature 413:211-8 (2001) doi:10.1038/35093026
- Ache BW and Young JM. Olfaction: diverse species, conserved principles. Neuron 48:417-30 (2005) doi:10.1016/j.neuron.2005.10.022
- Zufall F and Leinders-Zufall T. The cellular and molecular basis of odor adaptation. Chem Senses 25:473-81 (2000) doi:10.1093/chemse/25.4.473
- Lodovichi C and Belluscio L. Odorant receptors in the formation of the olfactory bulb circuitry. Physiology (Bethesda) 27:200-12 (2012) doi:10.1152/physiol.00015.2012
- Kohout TA and Lefkowitz RJ. Regulation of G protein-coupled receptor kinases and arrestins during receptor desensitization. Mol Pharmacol 63:9-18 (2003) doi:10.1124/mol.63.1.9
- De Palo G et al. A dynamical feedback model for adaptation in the olfactory transduction pathway. Biophys J 102:2677-86 (2012) doi:10.1016/j.bpj.2012.04.040
- Zufall F and Munger SD. Receptor guanylyl cyclases in mammalian olfactory function. Mol Cell Biochem 334:191-7 (2010) doi:10.1007/s11010-009-0325-9
- Duda T and Sharma RK. Ca2+-modulated ONE-GC odorant signal transduction. FEBS Lett 583:1327-30 (2009) doi:10.1016/j.febslet.2009.03.036
